# RNA processing > pre-RNA splicing > U2-type-intron-specific major spliceosome > U2 small nuclear ribonucleoprotein particle (snRNP) > splicing factor 3A complex > component SF3A2

Organism: Beta vulgaris subsp. vulgaris
Source: MapMan bin assignment (MapMan store resource 534)

Genes assigned to this bin (2):
- bv7_179270_tieg
- bv_039870_jqde

Identifier: 16.1.1.2.3.2
Parent bin: RNA processing > pre-RNA splicing > U2-type-intron-specific major spliceosome > U2 small nuclear ribonucleoprotein particle (snRNP) > splicing factor 3A complex
